EMBL GEMs Pseudoalteromonas ruthenica CP76: Transport, Outer Membrane
Organism: Pseudoalteromonas ruthenica CP76
29 reactions and 15 genes.
The model file names no subsystems; reactions are grouped by the subsystem or pathway that their identifiers have in BiGG, VMH, KEGG or MetaCyc, so a group may be only a fragment of its pathway.

1. 3,4DHBZt2
   3,4-Dihydroxybenzoate [extracellular space] <-> 3,4-Dihydroxybenzoate [periplasm]
   Genes: WP_022946209.1

2. 3OXOADPt LPAREN ex RPAREN
   3-Oxoadipate [extracellular space] <-> 3-Oxoadipate [periplasm]

3. Adenosine transport via diffusion (extracellular to periplasm)
   Adenosine [extracellular space] <-> Adenosine [periplasm]

4. Chloramphenicol transport via TolC system
   Chloramphenicol [periplasm] + H+ [periplasm] -> H+ [cytosol] + Chloramphenicol [extracellular space]
   Genes: (ACXAEG_RS06065 [WP_022943756_1] and ACXAEG_RS06190 [WP_022944016_1] and tolC [WP_022946305_1]) or (ACXAEG_RS06190 [WP_022944016_1] and tolC [WP_022946305_1] and WP_026111290.1)

5. Deoxyadenosine transport via diffusion (extracellular to periplasm)
   Deoxyadenosine [extracellular space] <-> Deoxyadenosine [periplasm]

6. Fatty acid (dodecanoate) transport via facilitated irreversible diffusion (extracellular to periplasm)
   Dodecanoate (n-C12:0) [extracellular space] -> Dodecanoate (n-C12:0) [periplasm]
   Genes: WP_022946291.1

7. Doxorubicin transport via TolC system
   Doxorubicin [periplasm] + H+ [periplasm] -> H+ [cytosol] + Doxorubicin [extracellular space]
   Genes: (ACXAEG_RS06065 [WP_022943756_1] and ACXAEG_RS06190 [WP_022944016_1] and tolC [WP_022946305_1]) or (ACXAEG_RS06190 [WP_022944016_1] and tolC [WP_022946305_1] and WP_026111290.1)

8. Fe-enterobactin transport via ton system (extracellular)
   Fe-enterobactin [extracellular space] + H+ [periplasm] -> H+ [cytosol] + Fe-enterobactin [periplasm]
   Genes: (tolR [WP_022945137_1] and tolQ [WP_022945138_1] and WP_022945153.1) or (WP_022944468.1 and WP_022945013.1 and tolR [WP_022945137_1] and tolQ [WP_022945138_1]) or (WP_022944468.1 and tolR [WP_022945137_1] and tolQ [WP_022945138_1] and WP_022945153.1)

9. Ferrioxamine B fe transport via diffusion extracellular to periplasm
   Ferrioxamine-B-fe [extracellular space] <-> Ferrioxamine-B-fe [periplasm]

10. Fusidic acid transport via TolC system
   Fusidic acid [periplasm] + H+ [periplasm] -> H+ [cytosol] + Fusidic acid [extracellular space]
   Genes: (ACXAEG_RS06065 [WP_022943756_1] and ACXAEG_RS06190 [WP_022944016_1] and tolC [WP_022946305_1]) or (ACXAEG_RS06190 [WP_022944016_1] and tolC [WP_022946305_1] and WP_026111290.1)

11. Guanine transport via diffusion (extracellular to periplasm)
   Guanine [extracellular space] <-> Guanine [periplasm]
   Genes: WP_022945660.1 or WP_026110969.1

12. Hexadecanoate transport via facilitated irreversible diffusion (extracellular to periplasm)
   Hexadecanoate (n-C16:0) [extracellular space] -> Hexadecanoate (n-C16:0) [periplasm]
   Genes: WP_022946291.1

13. Hexadecenoate transport via facilitated irreversible diffusion (extracellular to periplasm)
   Hexadecenoate (n-C16:1) [extracellular space] -> Hexadecenoate (n-C16:1) [periplasm]
   Genes: WP_022946291.1

14. Isobutyrate transport via diffusion (extracellular to periplasm)
   Isobutyrate [extracellular space] <-> Isobutyrate [periplasm]
   Genes: WP_022945660.1 or WP_026110969.1

15. Inosine transport via diffusion (extracellular to periplasm)
   Inosine [extracellular space] <-> Inosine [periplasm]

16. KDO(2)-lipid IV A transport via vector (periplasm to extracellular)
   KDO(2)-lipid IV(A) [periplasm] -> KDO(2)-lipid IV(A) [extracellular space]

17. Minocycline transport via TolC system
   H+ [periplasm] + Minocycline [periplasm] -> H+ [cytosol] + Minocycline [extracellular space]
   Genes: (ACXAEG_RS06065 [WP_022943756_1] and ACXAEG_RS06190 [WP_022944016_1] and tolC [WP_022946305_1]) or (ACXAEG_RS06190 [WP_022944016_1] and tolC [WP_022946305_1] and WP_026111290.1)

18. Octadecanoate transport via facilitated irreversible diffusion (extracellular to periplasm)
   Octadecanoate (n-C18:0) [extracellular space] -> Octadecanoate (n-C18:0) [periplasm]
   Genes: WP_022946291.1

19. Octadecenoate (n-C18:1) transport via facilitated irreversible diffusion (extracellular to periplasm)
   Octadecenoate (n-C18:1) [extracellular space] -> Octadecenoate (n-C18:1) [periplasm]
   Genes: WP_022946291.1

20. Oxalate:Formate antiporter (extracellular to periplasm)
   Oxalate [extracellular space] <-> Oxalate [periplasm]
   Genes: WP_022945660.1 or WP_026110969.1

21. Salmochelin S4 Fe III transport via ton system extracellular
   H+ [periplasm] + Salmochelin-S4-Fe-III [extracellular space] -> H+ [cytosol] + Salmochelin-S4-Fe-III [periplasm]
   Genes: (WP_022944468.1 and WP_022945013.1 and tolR [WP_022945137_1] and tolQ [WP_022945138_1]) or (WP_022944468.1 and tolR [WP_022945137_1] and tolQ [WP_022945138_1] and WP_022945153.1) or (WP_022945013.1 and tolR [WP_022945137_1] and tolQ [WP_022945138_1] and WP_081604354.1) or (tolR [WP_022945137_1] and tolQ [WP_022945138_1] and WP_022945153.1 and WP_040643097.1) or (tolR [WP_022945137_1] and tolQ [WP_022945138_1] and WP_022945153.1 and WP_081604354.1)

22. Toluene  outer membrane porin transport
   Toluene [extracellular space] <-> Toluene [periplasm]
   Genes: WP_022945660.1 or WP_026110969.1

23. Tetradecanoate transport via facilitated irreversible diffusion (extracellular to periplasm)
   Tetradecanoate (n-C14:0) [extracellular space] -> Tetradecanoate (n-C14:0) [periplasm]
   Genes: WP_022946291.1

24. Tetradecenoate transport via facilitated irreversible diffusion (extracellular to periplasm)
   Tetradecenoate (n-C14:1) [extracellular space] -> Tetradecenoate (n-C14:1) [periplasm]
   Genes: WP_022946291.1

25. Tetracycline transport via TolC system
   H+ [periplasm] + Tetracycline [periplasm] -> H+ [cytosol] + Tetracycline [extracellular space]
   Genes: (ACXAEG_RS06065 [WP_022943756_1] and ACXAEG_RS06190 [WP_022944016_1] and tolC [WP_022946305_1]) or (ACXAEG_RS06190 [WP_022944016_1] and tolC [WP_022946305_1] and WP_026111290.1)

26. Novobiocin transport via diffusion (extracellular to periplasm)
   Novobiocin [extracellular space] <-> Novobiocin [periplasm]
   Genes: none (spontaneous)

27. Novobiocin transport via TolC system
   H+ [periplasm] + Novobiocin [periplasm] -> H+ [cytosol] + Novobiocin [extracellular space]
   Genes: (ACXAEG_RS06065 [WP_022943756_1] and ACXAEG_RS06190 [WP_022944016_1] and tolC [WP_022946305_1]) or (ACXAEG_RS06190 [WP_022944016_1] and tolC [WP_022946305_1] and WP_026111290.1)

28. Rifampin transport via diffusion (extracellular to periplasm)
   Rifampin [extracellular space] <-> Rifampin [periplasm]
   Genes: none (spontaneous)

29. Rifampin transport via TolC system
   H+ [periplasm] + Rifampin [periplasm] -> H+ [cytosol] + Rifampin [extracellular space]
   Genes: (ACXAEG_RS06065 [WP_022943756_1] and ACXAEG_RS06190 [WP_022944016_1] and tolC [WP_022946305_1]) or (ACXAEG_RS06190 [WP_022944016_1] and tolC [WP_022946305_1] and WP_026111290.1)